Organism: Thellungiella parvula
Source: PlantRegMap
Method: promoter motif matches that lie in conserved elements or pass the FunTFBS conservation filter

Targets with a functional binding site (FunTFBS) (57):
Tp1g02640 Tp1g04680 Tp1g16500 Tp1g17990 Tp1g33180 Tp1g37330 Tp2g06100 Tp2g12230 Tp2g22860 Tp3g00340 Tp3g04200 Tp3g08320 Tp3g09760 Tp3g13920 Tp3g30950 Tp3g33840 Tp4g02190 Tp4g04070 Tp4g15710 Tp5g00520 Tp5g02500 Tp5g05780 Tp5g08960 Tp5g10180 Tp5g10940
Tp5g21260 Tp5g24360 Tp5g25460 Tp5g27970 Tp6g00930 Tp6g02830 Tp6g06370 Tp6g07370 Tp6g18520 Tp6g27900 Tp6g29570 Tp6g29580 Tp6g30150 Tp6g30160 Tp6g34150 Tp6g38140 Tp6g41160 Tp6g41170 Tp7g01390 Tp7g14230 Tp7g15470 Tp7g24630 Tp7g26210 Tp7g26320 Tp7g29650
Tp7g30700 Tp7g32270 Tp7g33480 Tp7g35110 Tp7g35170 Tp7g35180 Tp7g35700

Targets with a motif in a conserved element (137):
Tp7g29250, Tp2g03160, Tp3g27920, Tp7g00100, Tp6g06660, Tp4g26530, Tp7g30600, Tp7g34660, Tp5g14430, Tp2g20740, Tp6g40060, Tp7g22800, Tp7g23720, Tp7g25630, Tp7g32260, Tp3g13430, Tp2g03900, Tp6g28590, Tp2g18680, Tp6g23300, Tp3g05210, Tp4g18720, Tp7g23890, Tp7g34710, Tp2g01860,
Tp5g27230, Tp2g10620, Tp6g03090, Tp4g15900, Tp1g18530, Tp2g15530, Tp3g05200, Tp1g37040, Tp7g30670, Tp2g30180, Tp6g01620, Tp4g20430, Tp5g34590, Tp3g30690, Tp5g14420, Tp4g00790, Tp1g20370, Tp6g13780, Tp3g01130, Tp1g35840, Tp3g32490, Tp4g02420, Tp1g10840, Tp6g39070, Tp3g29340,
Tp2g08560, Tp6g03250, Tp1g04410, Tp2g13080, Tp7g33390, Tp7g17190, Tp7g31010, Tp1g12610, Tp6g40120, Tp5g08380, Tp5g31130, Tp2g20750, Tp1g08420, Tp7g00760, Tp6g03130, Tp7g25770, Tp3g04120, Tp2g11240, Tp3g28970, Tp3g29460, Tp3g22430, Tp1g06890, Tp7g31740, Tp5g22830, Tp6g38370,
Tp3g01180, Tp5g10560, Tp6g38000, Tp3g17240, Tp6g21080, Tp5g32830, Tp7g34320, Tp5g14670, Tp1g05250, Tp3g12080, Tp3g03840, Tp3g13840, Tp6g36740, Tp6g30880, Tp7g17520, Tp3g30410, Tp6g36240, Tp1g28390, Tp7g12350, Tp1g21170, Tp7g05420, Tp2g21940, Tp1g14380, Tp6g03600, Tp4g00540,
Tp7g30680, Tp1g11440, Tp3g02440, Tp2g29440, Tp1g26500, Tp1g14390, Tp4g12910, Tp1g22630, Tp5g22020, Tp6g28980, Tp4g19350, Tp3g20150, Tp3g06460, Tp2g15320, Tp7g12360, Tp6g40930, Tp5g34660, Tp6g24540, Tp6g16240, Tp4g24320, Tp6g00420, Tp6g13840, Tp5g13840, Tp1g02380, Tp5g29430,
Tp3g10720, Tp4g19490, Tp4g08740, Tp5g03710, Tp6g01510, Tp6g30630, Tp5g22460, Tp5g23030, Tp6g25710, Tp5g13980, Tp7g26600, Tp1g26590

Regulon: Tp6g32090 targets
